Fatty acid beta-oxidation in Rheinheimera tangshanensis

Class: Lipid metabolism. Proteins placed by automatic annotation (unreviewed entries).

Member: long-chain-acyl-CoA dehydrogenase (EC 1.3.8.8); medium-chain acyl-CoA dehydrogenase (EC 1.3.8.7). Genes: FU839_06185 (A0A5C8LW37), FU839_07785 (A0A5C8LZN5)
  a long-chain 2,3-saturated fatty acyl-CoA + oxidized [electron-transfer flavoprotein] + H(+) = a long-chain (2E)-enoyl-CoA + reduced [electron-transfer flavoprotein] [RHEA:17721]
  a medium-chain 2,3-saturated fatty acyl-CoA + oxidized [electron-transfer flavoprotein] + H(+) = a medium-chain (2E)-enoyl-CoA + reduced [electron-transfer flavoprotein] [RHEA:14477]
Member: acetyl-CoA C-acyltransferase (EC 2.3.1.16). Genes: fadA (FU839_11690, A0A5C8LYJ9), fadI (FU839_06510, A0A5C8M0Y2)
  an acyl-CoA + acetyl-CoA = a 3-oxoacyl-CoA + CoA [RHEA:21564]
Member: 3-hydroxyacyl-CoA dehydrogenase (EC 1.1.1.35). Genes: fadB (FU839_11685, A0A5C8LWZ7), fadJ (FU839_06505, A0A5C8LXT2)
  a (3S)-3-hydroxyacyl-CoA + NAD(+) = a 3-oxoacyl-CoA + NADH + H(+) [RHEA:22432]
